A KEGG organism pathway
Organism: Shewanella xiamenensis (Prokaryotes > Bacteria > other Gammaproteobacteria > Shewanella)
The steps and any description are KEGG's general ones. This genome's genes are matched to them by orthology.

Reactions
  L-Methionine => S-Adenosyl-L-methionine. Orthophosphate + Diphosphate + S-Adenosyl-L-methionine <=> ATP + L-Methionine + H2O (R00177, EC 2.5.1.6). Catalysed by S-adenosylmethionine synthetase: metK (MKD32_16730).
  3-Dehydroshikimate => 3,5-Dehydroshikimate. 3-Dehydroshikimate + NADP+ <=> 3,5-Dehydroshikimate + NADPH + H+ (R12885, EC 1.1.1.25). Catalysed by shikimate dehydrogenase: aroE (MKD32_00165).

Name of this pathway: Biosynthesis of various plant secondary metabolites - Shewanella xiamenensis
KEGG pathway sxm00999
Class: Metabolism > Biosynthesis of other secondary metabolites
